PpGpp biosynthesis in Compostibacillus humi

Class: Purine metabolism. Proteins placed by automatic annotation (unreviewed entries).

Sub-pathway: ppGpp from GTP
Step 1 of 2: GTP diphosphokinase (EC 2.7.6.5). Genes: relA (GCM10010978_01540, A0A8J2ZNZ8)
  GTP + ATP = guanosine 3'-diphosphate 5'-triphosphate + AMP [RHEA:22088]

Not placed at a step:
Other members. Genes: GCM10010978_18530 (A0A8J2TN95)
